# Lipid metabolism > fatty acid biosynthesis > citrate shuttle > MPC pyruvate carrier complex > component MPC1

Organism: Elaeis guineensis
Source: MapMan bin assignment (PLAZA 5.0)

Genes assigned to this bin (2):
- p5.00_sc00004_p0258
- p5.00_sc00304_p0006

Identifier: 5.1.1.5.1
Parent bin: Lipid metabolism > fatty acid biosynthesis > citrate shuttle > MPC pyruvate carrier complex
